Organism: Apteryx mantelli. Proteins placed by automatic annotation (unreviewed entries).

Sub-pathway: glutaryl-CoA from L-lysine
Step 1 of 6: saccharopine dehydrogenase (NADP(+), L-lysine-forming) (EC 1.5.1.8); saccharopine dehydrogenase (NAD(+), L-glutamate-forming) (EC 1.5.1.9). Genes: AASS (A0A8B7JLN6)
  L-saccharopine + NADP(+) + H2O = L-lysine + 2-oxoglutarate + NADPH + H(+) [RHEA:19373]
  L-saccharopine + NAD(+) + H2O = (S)-2-amino-6-oxohexanoate + L-glutamate + NADH + H(+) [RHEA:24520]

Pathway: L-lysine degradation via saccharopine pathway (amino-acid degradation) in Apteryx mantelli.
